Biotin biosynthesis in Martelella endophytica

Class: Cofactor biosynthesis. Proteins placed by automatic annotation (unreviewed entries).

Sub-pathway: biotin from 7,8-diaminononanoate
Step 2 of 2: biotin synthase (EC 2.8.1.6). Genes: bioB (TM49_09815, A0A0D5LP58)
  (4R,5S)-dethiobiotin + (sulfur carrier)-SH + 2 reduced [2Fe-2S]-[ferredoxin] + 2 S-adenosyl-L-methionine = (sulfur carrier)-H + biotin + 2 5'-deoxyadenosine + 2 L-methionine + 2 oxidized [2Fe-2S]-[ferredoxin] [RHEA:22060]
